Steroid biosynthesis in Pedobacter sp. Leaf194
Subsystem of Pedobacter_sp__Leaf194_SEED_model (roschlec/phdproject), a genome-scale metabolic model of Pedobacter sp. Leaf194. It holds 4 reactions and 3 genes.
The model file names no subsystems; reactions are grouped by the subsystem or pathway that their identifiers have in BiGG, VMH, KEGG or MetaCyc, so a group may be only a fragment of its pathway.

1. rxn07312 (rxn07312_c0), EC 2.1.1.41
   S-Adenosyl-L-methionine + Cycloartenol <=> S-Adenosyl-homocysteine + H+ + 24-Methylenecycloartanol  (cytosol_0)
   Genes: fig|1736297.5.peg.2154

2. S-Adenosyl-L-methionine:zymosterol C-methyltransferase (rxn03063_c0), EC 2.1.1.41
   S-Adenosyl-L-methionine + Zymosterol <=> S-Adenosyl-homocysteine + H+ + Fecosterol  (cytosol_0)
   Genes: fig|1736297.5.peg.2154

3. (S)-2,3-Epoxysqualene mutase (cyclizing, lanosterol-forming) (rxn02290_c0), EC 5.4.99.7
   Squalene 2,3-oxide <=> Lanosterol  (cytosol_0)
   Genes: fig|1736297.5.peg.19

4. cholesterol ester acylhydrolase (rxn01066_c0), EC 3.1.1.13
   H2O + Cholesterol ester <=> Carboxylic acid + H+ + Cholesterol  (cytosol_0)
   Genes: fig|1736297.5.peg.2086